Organism: Melaminivora suipulveris. Proteins placed by automatic annotation (unreviewed entries).

Sub-pathway: (S)-malate from isocitrate
Step 2 of 2: malate synthase (EC 2.3.3.9). Genes: glcB (C6568_07410, A0A2R3QBQ4)
  glyoxylate + acetyl-CoA + H2O = (S)-malate + CoA + H(+) [RHEA:18181]

Pathway: glyoxylate cycle (carbohydrate metabolism) in Melaminivora suipulveris.
